MapMan bin: Lipid metabolism > phytosterol biosynthesis > phytosterol C4-demethylation complex > methylsterol monooxygenase component SMO2
Species: Setaria viridis
Database: MapMan bin assignment (PLAZA 5.0)
Identifier: 5.5.2.2
Parent bin: Lipid metabolism > phytosterol biosynthesis > phytosterol C4-demethylation complex

Genes assigned to this bin (2):
- LOC117856747 (very-long-chain aldehyde decarbonylase GL1-11)
- LOC117866461 (very-long-chain aldehyde decarbonylase GL1-11)
